Organism: Teichococcus deserti. Proteins placed by automatic annotation (unreviewed entries).

Sub-pathway: dUMP from dCTP (dUTP route)
Step 1 of 2: dCTP deaminase (EC 3.5.4.13). Genes: dcd (BKE38_25080, A0A1V2GV95)
  dCTP + H2O + H(+) = dUTP + NH4(+) [RHEA:22680]
Step 2 of 2: dUTP diphosphatase (EC 3.6.1.23). Genes: dut (BKE38_13695, A0A1V2H2M7)
  dUTP + H2O = dUMP + diphosphate + H(+) [RHEA:10248]

Pathway: dUMP biosynthesis (pyrimidine metabolism) in Teichococcus deserti.
